One subsystem of EMBL GEMs Bosea lupini LMG 26383 CCUG 61248 R 45681, a genome-scale metabolic model of Bosea lupini LMG 26383 CCUG 61248 R 45681: 10 reactions and 10 genes.
The model file names no subsystems; reactions are grouped by the subsystem or pathway that their identifiers have in BiGG, VMH, KEGG or MetaCyc, so a group may be only a fragment of its pathway.

reaction | equation | compartment | EC | gene rule | PMID
Allantoinase | Allantoin + H2O → Allantoate + H+ | cytosol | 3.5.2.5 | WP_091831223.1 or WP_091836755.1 or WP_091843348.1 | -
Cyanate aminohydrolase | Cyanate + 3 H+ + Bicarbonate → 2 CO2 + Ammonium | cytosol | 4.2.1.104 | WP_091836888.1 | -
GLYCL 2 | CO2 + 5,10-Methylenetetrahydrofolate + NADH + Ammonium → Glycine + NAD+ + 5,6,7,8-Tetrahydrofolate | cytosol | 2.1.2.10 | WP_091831815.1 or WP_091838596.1 | -
Carboxylic acid dissociation | CO2 + H2O ⇌ Carbonic acid | cytosol | - | WP_091836577.1 | -
Nitric oxide dioxygenase | NADH + 2 Nitric oxide + 2 O2 → H+ + NAD+ + 2 Nitrate | cytosol | 1.14.12.17 | WP_091843846.1 | -
Ferredoxin-nitrate reductase | 2 H+ + Nitrate + 2 Reduced ferredoxin → H2O + Nitrite + 2 Oxidized ferredoxin | cytosol | 1.7.7.2 | WP_091833242.1 | -
Ferredoxin-Nitrite Reductase | 8 H+ + Nitrite + 6 Reduced ferredoxin → 2 H2O + Ammonium + 6 Oxidized ferredoxin | cytosol | 1.7.7.1 | WP_091833251.1 | -
Nitric oxide dioxygenase | NADPH + 2 Nitric oxide + 2 O2 → H+ + NADP+ + 2 Nitrate | cytosol | 1.14.12.17 | WP_091843846.1 | -
Nitrite Reductase (Menaquinole-8, periplasm) | 3 Menaquinol 8 [cytosol] + 2 H+ [periplasm] + Nitrite [periplasm] → 3 Menaquinone 8 [cytosol] + 2 H2O [periplasm] + Ammonium [periplasm] | several | - | - | -
Ureidoglycolate hydrolase | 2 H+ + H2O + (-)-Ureidoglycolate → CO2 + Glyoxylate + 2 Ammonium | cytosol | 3.5.3.19 | - | -

Subsystem: Nitrogen metabolism